One subsystem of EMBL GEMs Micromonospora carbonacea DSM 43168, a genome-scale metabolic model of Micromonospora carbonacea DSM 43168: 6 reactions and 4 genes.
The model file names no subsystems; reactions are grouped by the subsystem or pathway that their identifiers have in BiGG, VMH, KEGG or MetaCyc, so a group may be only a fragment of its pathway.

reaction | equation | compartment | EC | gene rule | PMID
4 hydroxyphenylacetate 3 monooxygenase nadh | H+ + NADH + O2 + 4-Hydroxyphenylacetate => H2O + NAD+ + 3-4-Dihydroxyphenylacetate | cytosol | 1.14.14.9 | WP_074478877.1 | -
3 4 dihydroxyphenylacetate 2 3 dioxygenase | O2 + 3-4-Dihydroxyphenylacetate => H+ + 2-Hydroxy-5-carboxymethylmuconate-Semialdehyde | cytosol | 1.13.11.15 | - | -
4 carboxy 2 hydroxymuconate 6 semialdehyde dehydrogenase | H2O + NAD+ + 2-Hydroxy-5-carboxymethylmuconate-Semialdehyde => 2 H+ + NADH + 5-Carboxymethyl-2-hydroxymuconate | cytosol | 1.2.1.60 | WP_074478793.1 | -
5 carboxy 2 oxohept 3 enedioate decarboxylation | H+ + 5-Carboxy-2-oxohept-3-enedioate => CO2 + 2-Hydroxyhepta-2-4-dienedioate | cytosol | - | WP_074473117.1 or WP_074475979.1 | -
2hh24dd hydratase | H2O + 2-Hydroxyhepta-2-4-dienedioate => 4-Hydroxy-2-ketopimelate | cytosol | - | - | -
4h2kpi Lyase | 4-Hydroxy-2-ketopimelate => Pyruvate + Succinic semialdehyde | cytosol | 4.1.2.52 | - | -

Genes: WP_074478793.1, WP_074478877.1, WP_074473117.1, WP_074475979.1

Subsystem: 4 hydroxyphenylacetate catabolism